Organism: Seriola lalandi dorsalis. Proteins placed by automatic annotation (unreviewed entries).

Sub-pathway: AMP from 3',5'-cyclic AMP
Step 1 of 1: 3',5'-cyclic-AMP phosphodiesterase (EC 3.1.4.53). Genes: ENSSLDG00000003622.1 (A0A3B4WJF8), ENSSLDG00000006473.1 (A0A3B4WW85), ENSSLDG00000007985.1 (A0A3B4X1L5), ENSSLDG00000014021.1 (A0A3B4XK60), ENSSLDG00000020645.1 (A0A3B4Y6U0), ENSSLDG00000020948.1 (A0A3B4Y7Y3), ENSSLDG00000022383.1 (A0A3B4YEE7)
  3',5'-cyclic AMP + H2O = AMP + H(+) [RHEA:25277]

Not placed at a step:
Other members. Genes: ENSSLDG00000010194.1 (A0A3B4X9Z9)

Pathway: 3',5'-cyclic AMP degradation (purine metabolism) in Seriola lalandi dorsalis.
